Organism: Metabacillus harenarius. Proteins placed by automatic annotation (unreviewed entries).

Member: molybdopterin molybdotransferase (EC 2.10.1.1). Genes: A9C19_12290 (A0A1L3MT06)
  adenylyl-molybdopterin + molybdate = Mo-molybdopterin + AMP + H(+) [RHEA:35047]
Member: GTP 3',8-cyclase (EC 4.1.99.22). Genes: moaA (A9C19_08690, A0A1L3MR61)
  GTP + AH2 + S-adenosyl-L-methionine = (8S)-3',8-cyclo-7,8-dihydroguanosine 5'-triphosphate + 5'-deoxyadenosine + L-methionine + A + H(+) [RHEA:49576]
Member: cyclic pyranopterin monophosphate synthase (EC 4.6.1.17). Genes: moaC (A9C19_18485, A0A1L3MW41)
  (8S)-3',8-cyclo-7,8-dihydroguanosine 5'-triphosphate = cyclic pyranopterin phosphate + diphosphate [RHEA:49580]
Other members. Genes: A9C19_04640 (A0A1L3MP08), A9C19_12275 (A0A1L3MT08)

Pathway: molybdopterin biosynthesis (cofactor biosynthesis) in Metabacillus harenarius.
